Pathway: Ether lipid metabolism - Pseudofrankia inefficax
KEGG pathway fri00565
Organism: Pseudofrankia inefficax (Prokaryotes > Bacteria > Actinomycetota > Pseudofrankia)
Projected from a reference pathway through KEGG orthologs, so not all of it need apply to this organism.
Class: Metabolism > Lipid metabolism

[Reactions]
  O-1-Alk-1-enyl-2-acyl-sn-glycero-3-phosphoethanolamine => 1-Alkenyl-2-acylglycerol. O-1-Alk-1-enyl-2-acyl-sn-glycero-3-phosphoethanolamine + H2O <=> 1-Alkenyl-2-acylglycerol + Ethanolamine phosphate (R07381, EC 3.1.4.3). Catalysed by phospholipase C: FraEuI1c_3034, FraEuI1c_0578, FraEuI1c_3493.
  Acylglycerone phosphate => O-Alkylglycerone phosphate. Acylglycerone phosphate + Long-chain alcohol <=> O-Alkylglycerone phosphate + Long-chain acid anion (R04311, EC 2.5.1.26). Catalysed by alkyldihydroxyacetonephosphate synthase: FraEuI1c_5763.
